L-lysine biosynthesis via DAP pathway in Pseudomonas reinekei

Class: Amino-acid biosynthesis. Proteins placed by automatic annotation (unreviewed entries).

Sub-pathway: (S)-tetrahydrodipicolinate from L-aspartate
Step 1 of 4: aspartate kinase (EC 2.7.2.4). Genes: BVK86_04720 (A0A1H0SDG2)
  L-aspartate + ATP = 4-phospho-L-aspartate + ADP [RHEA:23776]
Step 2 of 4: aspartate-semialdehyde dehydrogenase (EC 1.2.1.11). Genes: asd (BVK86_07935, A0A1H0I9K3)
  L-aspartate 4-semialdehyde + phosphate + NADP(+) = 4-phospho-L-aspartate + NADPH + H(+) [RHEA:24284]
Step 3 of 4: 4-hydroxy-tetrahydrodipicolinate synthase (EC 4.3.3.7). Genes: dapA (BVK86_16840, A0A1H0KBZ2)
  L-aspartate 4-semialdehyde + pyruvate = (2S,4S)-4-hydroxy-2,3,4,5-tetrahydrodipicolinate + H2O + H(+) [RHEA:34171]
Step 4 of 4: 4-hydroxy-tetrahydrodipicolinate reductase (EC 1.17.1.8). Genes: dapB (BVK86_17980, A0A1H0MBI1)
  (S)-2,3,4,5-tetrahydrodipicolinate + NADP(+) + H2O = (2S,4S)-4-hydroxy-2,3,4,5-tetrahydrodipicolinate + NADPH + H(+) [RHEA:35331]
  (S)-2,3,4,5-tetrahydrodipicolinate + NAD(+) + H2O = (2S,4S)-4-hydroxy-2,3,4,5-tetrahydrodipicolinate + NADH + H(+) [RHEA:35323]

Sub-pathway: LL-2,6-diaminopimelate from (S)-tetrahydrodipicolinate (succinylase route)
Step 1 of 3: 2,3,4,5-tetrahydropyridine-2,6-dicarboxylate N-succinyltransferase (EC 2.3.1.117). Genes: dapD (BVK86_12550, A0A1H0L429)
  (S)-2,3,4,5-tetrahydrodipicolinate + succinyl-CoA + H2O = (S)-2-succinylamino-6-oxoheptanedioate + CoA [RHEA:17325]
Step 3 of 3: succinyl-diaminopimelate desuccinylase (EC 3.5.1.18). Genes: dapE (BVK86_12525, A0A1H0L507)
  N-succinyl-(2S,6S)-2,6-diaminopimelate + H2O = (2S,6S)-2,6-diaminopimelate + succinate [RHEA:22608]

Sub-pathway: DL-2,6-diaminopimelate from LL-2,6-diaminopimelate
Step 1 of 1: diaminopimelate epimerase (EC 5.1.1.7). Genes: dapF (BVK86_10995, A0A1H0PV52), dapF (BVK86_27880, A0A1H0TWI6)
  (2S,6S)-2,6-diaminopimelate = meso-2,6-diaminopimelate [RHEA:15393]

Sub-pathway: L-lysine from DL-2,6-diaminopimelate
Step 1 of 1: diaminopimelate decarboxylase (EC 4.1.1.20). Genes: lysA (BVK86_10990, A0A1H0PVK3)
  meso-2,6-diaminopimelate + H(+) = L-lysine + CO2 [RHEA:15101]
